MapMan bin: Phytohormone action > auxin > transport > auxin efflux transporter (ABCB19)
Species: Glycine max
Database: MapMan bin assignment (PLAZA 5.0)
Identifier: 11.2.4.3
Parent bin: Phytohormone action > auxin > transport

Genes assigned to this bin (2):
- LOC100780618 (ABC transporter B family member 19)
- LOC100797124 (ABC transporter B family member 19)
